Pentose and glucuronate interconversions in Bacillus subtilis subsp spizizenii ATCC 6633
Subsystem of AGORA2 Bacillus subtilis subsp spizizenii ATCC 6633, a genome-scale metabolic model of Bacillus subtilis subsp spizizenii ATCC 6633, version 2.01. It holds 15 reactions and 14 genes.

1. 2,5-dioxopentanoate:NADP+ 5-oxidoreductase (25DOPOX), EC 1.2.1.3, 1.2.1.26
   2,5-Dioxopentanoate + H2O + NADP+ ⇌ 2-Oxoglutarate + 2 H+ + NADPH  (cytosol)
   Genes: BSU6633_RS06415
   MetaNetX MNXR5727

2. L-arabinitol:NADP oxidoreductase (ABTOXy), EC 1.1.1.21
   L-arabinitol + NADP+ ⇌ L-arabinose + H+ + NADPH  (cytosol)
   Genes: BSU6633_RS11410 or BSU6633_RS06920
   MetaNetX MNXR757

3. L-arabinose isomerase (ARAI), EC 5.3.1.4
   L-arabinose ⇌ L-Ribulose  (cytosol)
   Genes: BSU6633_RS09535
   MetaNetX MNXR5440

4. altronate hydrolase (ALTRH), EC 4.2.1.7
   D-Altronate → 2-Dehydro-3-deoxy-D-gluconate + H2O  (cytosol)
   Genes: BSU6633_RS13775
   MetaNetX MNXR686

5. 2-dehydro-3-deoxygluconokinase (DDGLK), EC 2.7.1.178, 2.7.1.45
   2-Dehydro-3-deoxy-D-gluconate + ATP → 2-Dehydro-3-deoxy-D-gluconate 6-phosphate + ADP + H+  (cytosol)
   Genes: BSU6633_RS19495

6. glucuronate isomerase (D-glucuronate) (GUI1), EC 5.3.1.12
   D-glucuronate ⇌ D-Fructuronate  (cytosol)
   Genes: BSU6633_RS13820
   MetaNetX MNXR2849

7. Mannonate oxidoreductase (MANAO), EC 1.1.1.57
   D-Mannonate + NAD+ ⇌ D-Fructuronate + H+ + NADH  (cytosol)
   Genes: BSU6633_RS13795
   MetaNetX MNXR3421

8. glucuronate isomerase (D-galacturonate) (GUI2), EC 5.3.1.12
   D-Galacturonate ⇌ D-Tagaturonate  (cytosol)
   Genes: BSU6633_RS13820
   MetaNetX MNXR84894

9. tagaturonate reductase (TAGURr), EC 1.1.1.58
   D-Altronate + NAD+ ⇌ H+ + NADH + D-Tagaturonate  (cytosol)
   Genes: BSU6633_RS13780
   MetaNetX MNXR4977

10. D-mannonate hydrolyase (MNNH), EC 4.2.1.8
   D-Mannonate → 2-Dehydro-3-deoxy-D-gluconate + H2O  (cytosol)
   Genes: BSU6633_RS13800
   MetaNetX MNXR3617

11. L-ribulose-5-phosphate 3-epimerase (RB5PE), EC 5.1.3.22, 5.-.-.-
   L-Ribulose 5-phosphate ⇌ L-Xylulose 5-phosphate  (cytosol)
   Genes: 703612.3.1704_38.peg
   MetaNetX MNXR5347

12. L-ribulose-phosphate 4-epimerase (RBP4E), EC 5.1.3.4
   L-Ribulose 5-phosphate ⇌ D-xylulose 5-phosphate(2-)  (cytosol)
   Genes: BSU6633_RS09525
   MetaNetX MNXR4588

13. Rhamnulokinase (RMK2), EC 2.7.1.5
   ATP + L-xylulose ⇌ ADP + H+ + L-Xylulose 1-phosphate  (cytosol)
   Genes: BSU6633_RS09665
   MetaNetX MNXR73818

14. UDPglucoseNAD+ oxidoreductase (UDPGDr), EC 1.1.1.22
   H2O + 2 NAD+ + UDPglucose ⇌ 3 H+ + 2 NADH + UDP-D-glucuronate  (cytosol)
   MetaNetX MNXR70030

15. xylose isomerase (XYLI1), EC 5.3.1.5
   aldehydo-D-xylose ⇌ D-xylulose  (cytosol)
   Genes: BSU6633_RS12410
   MetaNetX MNXR93714